One subsystem of EMBL GEMs Leptospira alexanderi serovar Manhao 3 str L 60, a genome-scale metabolic model of Leptospira alexanderi serovar Manhao 3 str L 60: 8 reactions and 9 genes.
The model file names no subsystems; reactions are grouped by the subsystem or pathway that their identifiers have in BiGG, VMH, KEGG or MetaCyc, so a group may be only a fragment of its pathway.

- D-Glucose 6-phosphate + NADP+ ⇌ 6-phospho-D-glucono-1,5-lactone + H+ + NADPH in the cytosol. Glucose 6-phosphate dehydrogenase (EC 1.1.1.49), no gene assigned.
- 6-phospho-D-glucono-1,5-lactone + H2O → 6-Phospho-D-gluconate + H+ in the cytosol. 6-phosphogluconolactonase (EC 3.1.1.31), encoded by WP_020984958.1.
- D-Glucose 6-phosphate ⇌ Beta D glucose 6 phosphate in the cytosol. Glucose 6 phosphate isomerase (EC 5.3.1.9), encoded by WP_010576657.1.
- Alpha-D-Ribose 5-phosphate ⇌ D-Ribulose 5-phosphate in the cytosol. Ribose-5-phosphate isomerase (EC 5.3.1.6), encoded by WP_010577194.1.
- D-Ribulose 5-phosphate ⇌ D-Xylulose 5-phosphate in the cytosol. Ribulose 5-phosphate 3-epimerase (EC 5.1.3.1), encoded by WP_010579005.1.
- Alpha-D-Ribose 5-phosphate + D-Xylulose 5-phosphate ⇌ Glyceraldehyde 3-phosphate + Sedoheptulose 7-phosphate in the cytosol. Transketolase (EC 2.2.1.1), encoded by (WP_010578402.1 and WP_020984841.1) or (WP_020984256.1 and WP_020984446.1).
- Glyceraldehyde 3-phosphate + Sedoheptulose 7-phosphate ⇌ D-Erythrose 4-phosphate + D-Fructose 6-phosphate in the cytosol. Transaldolase (EC 2.2.1.2), encoded by WP_002633037.1.
- D-Erythrose 4-phosphate + D-Xylulose 5-phosphate ⇌ D-Fructose 6-phosphate + Glyceraldehyde 3-phosphate in the cytosol. Transketolase (EC 2.2.1.1), encoded by (WP_010578402.1 and WP_020984841.1) or (WP_020984256.1 and WP_020984446.1).

Subsystem: Pentose phosphate pathway